Glutathione metabolism in Lichenicoccus roseus

Class: Sulfur metabolism. Proteins placed by automatic annotation (unreviewed entries).

Member: glutathione gamma-glutamate hydrolase (EC 3.4.19.13); gamma-glutamyltransferase (EC 2.3.2.2). Genes: ggt (FE263_03680, A0A5R9JCF6)
  glutathione + H2O = L-cysteinylglycine + L-glutamate [RHEA:28807]
  an S-substituted glutathione + H2O = an S-substituted L-cysteinylglycine + L-glutamate [RHEA:59468]
  an N-terminal (5-L-glutamyl)-[peptide] + an alpha-amino acid = 5-L-glutamyl amino acid + an N-terminal L-alpha-aminoacyl-[peptide] [RHEA:23904]
